AGORA2 Alcaligenes faecalis NBIB 017: Lipopolysaccharide biosynthesis
Organism: Alcaligenes faecalis NBIB 017
30 reactions and 15 genes.

1. 3-deoxy-D-manno-octulosonic-acid 8-phosphate synthease, reversible, EC 2.5.1.55
   D-Arabinose 5-phosphate + H2O + Phosphoenolpyruvate ⇌ 3-Deoxy-D-manno-octulosonate 8-phosphate + phosphate  (cytosol)
   Genes: Alcaligenes_faecalis_NBIB_017__.RAST.CDS.2878

2. 3-deoxy-manno-octulosonate-8-phosphatase, EC 3.1.3.45
   H2O + 3-Deoxy-D-manno-octulosonate 8-phosphate → 3-Deoxy-D-manno-2-octulosonate + phosphate  (cytosol)
   Genes: Alcaligenes_faecalis_NBIB_017__.RAST.CDS.659

3. 3-deoxy-manno-octulosonate cytidylyltransferase, EC 2.7.7.38
   CTP + 3-Deoxy-D-manno-2-octulosonate → CMP-3-deoxy-D-manno-octulosonate + Diphosphate  (cytosol)
   Genes: Alcaligenes_faecalis_NBIB_017__.RAST.CDS.2000

4. 3-deoxy-D-manno-octulosonic acid transferase, EC 2.4.99.13
   CMP-3-deoxy-D-manno-octulosonate + KDO-lipid IV(A) ⇌ CMP + H+ + KDO(2)-lipid IV(A)  (cytosol)
   Genes: Alcaligenes_faecalis_NBIB_017__.RAST.CDS.2903

5. Endotoxin Synthesis (lauroyl transferase), EC 2.3.1.-
   Dodecanoyl-ACP (n-C12:0ACP) + KDO(2)-lipid IV(A) → acyl carrier protein + KDO(2)-lipid IV(A) with laurate  (cytosol)
   Genes: Alcaligenes_faecalis_NBIB_017__.RAST.CDS.2273 or Alcaligenes_faecalis_NBIB_017__.RAST.CDS.2272

6. Endotoxin Synthesis (myristoyl transferase), EC 2.3.1.-
   KDO(2)-lipid IV(A) with laurate + Myristoyl-ACP (n-C14:0ACP) → acyl carrier protein + KDO(2)-lipid (A)  (cytosol)

7. heptosyltransferase I (LPS core synthesis), EC 2.4.1.-
   ADP-L-glycero-D-manno-heptose + KDO(2)-lipid (A) → ADP + H+ + heptosyl-kdo2-lipidA  (cytosol)
   Genes: Alcaligenes_faecalis_NBIB_017__.RAST.CDS.2904

8. heptosyltransferase II (LPS core synthesis), EC 2.4.1.-
   ADP-L-glycero-D-manno-heptose + heptosyl-kdo2-lipidA → ADP + H+ + heptosyl-heptosyl-kdo2-lipidA  (cytosol)
   Genes: Alcaligenes_faecalis_NBIB_017__.RAST.CDS.1592

9. LPS heptose kinase I (LPS core synthesis), EC 2.7.1.166
   ATP + heptosyl-heptosyl-kdo2-lipidA → ADP + H+ + phospho-heptosyl-heptosyl-kdo2-lipidA  (cytosol)

10. heptosyltransferase III (LPS core synthesis), EC 2.4.1.-
   ADP-L-glycero-D-manno-heptose + phospho-heptosyl-heptosyl-kdo2-lipidA → ADP + H+ + heptosyl-phospho-heptosyl-heptosyl-kdo2-lipidA  (cytosol)

11. LPS heptose kinase II (LPS core synthesis), EC 2.7.1.167
   ATP + heptosyl-phospho-heptosyl-heptosyl-kdo2-lipidA → ADP + H+ + phospho-heptosyl-phospho-heptosyl-heptosyl-kdo2-lipidA  (cytosol)

12. 3-deoxy-D-manno-octulosonic acid transferase III (LPS core biosynthesis), EC 2.4.99.12
   CMP-3-deoxy-D-manno-octulosonate + phospho-heptosyl-phospho-heptosyl-heptosyl-kdo2-lipidA → CMP + H+ + kdo-phospho-heptosyl-phospho-heptosyl-heptosyl-kdo2-lipidA  (cytosol)

13. rhamnosyltransferase I (LPS core biosynthesis), EC 2.4.1.-
   dTDP-L-rhamnose + kdo-phospho-heptosyl-phospho-heptosyl-heptosyl-kdo2-lipidA → dTDP + H+ + inner core oligosaccharide lipid A (E coli)  (cytosol)

14. glucosyltransferase I (LPS core synthesis), EC 2.4.1.-
   inner core oligosaccharide lipid A (E coli) + UDPglucose → glucosyl-inner core oligosaccharide lipid A + H+ + UDP  (cytosol)

15. galactosyltransferase I (LPS core synthesis), EC 2.4.1.-
   glucosyl-inner core oligosaccharide lipid A + UDPglucose → galactosyl-glucosyl-inner core oligosaccharide lipid A + H+ + UDP  (cytosol)

16. glucosyltransferase II (LPS core synthesis), EC 2.4.1.-
   galactosyl-glucosyl-inner core oligosaccharide lipid A + UDPglucose → glucosyl-galactosyl-glucosyl-inner core oligosaccharide lipid A + H+ + UDP  (cytosol)

17. glucosyltransferase III (LPS core synthesis), EC 2.4.1.-
   glucosyl-galactosyl-glucosyl-inner core oligosaccharide lipid A + UDPglucose → glucosyl-glucosyl-galactosyl-glucosyl-inner core oligosaccharide lipid A + H+ + UDP  (cytosol)

18. heptosyltransferase IV (LPS core synthesis), EC 2.4.1.56
   ADP-L-glycero-D-manno-heptose + glucosyl-glucosyl-galactosyl-glucosyl-inner core oligosaccharide lipid A → ADP + core oligosaccharide lipid A + H+  (cytosol)

19. 3-deoxy-D-manno-octulosonic acid transferase, EC 2.4.99.12
   CMP-3-deoxy-D-manno-octulosonate + 2,3,23-Tetrakis(beta-hydroxymyristoyl)-D-glucosaminyl-1,6-beta-D-glucosamine 1,4-bisphosphate → CMP + H+ + KDO-lipid IV(A)  (cytosol)
   Genes: Alcaligenes_faecalis_NBIB_017__.RAST.CDS.2903

20. sedoheptulose 7-phosphate isomerase (reversible), EC 5.3.1.-
   Sedoheptulose 7-phosphate ⇌ D-Glycero-D-manno-heptose 7-phosphate  (cytosol)

21. D-glycero-D-manno-heptose 7-phosphate kinase, EC 2.7.1.167, 2.7.7.70
   ATP + D-Glycero-D-manno-heptose 7-phosphate → ADP + D-Glycero-D-manno-heptose 1,7-bisphosphate + H+  (cytosol)

22. D-glycero-D-manno-heptose 1,7-bisphosphate phosphatase, EC 3.1.3.82, 3.1.3.83
   D-Glycero-D-manno-heptose 1,7-bisphosphate + H2O → D-Glycero-D-manno-heptose 1-phosphate + phosphate  (cytosol)

23. D-glycero-D-manno-hepose 1-phosphate adenyltransferase, EC 2.7.1.167, 2.7.7.70
   ATP + D-Glycero-D-manno-heptose 1-phosphate + H+ → ADP-D-glycero-D-manno-heptose + Diphosphate  (cytosol)

24. ADP-D-glycero-D-manno-heptose epimerase, EC 5.1.3.20
   ADP-D-glycero-D-manno-heptose → ADP-L-glycero-D-manno-heptose  (cytosol)
   Genes: Alcaligenes_faecalis_NBIB_017__.RAST.CDS.565

25. dTDP-4-dehydrorhamnose reductase, reversible, EC 1.1.1.133
   dTDP-4-dehydro-6-deoxy-L-mannose(2-) + H+ + NADPH ⇌ dTDP-L-rhamnose + NADP+  (cytosol)
   Genes: Alcaligenes_faecalis_NBIB_017__.RAST.CDS.728

26. UDP-3-O-acetylglucosamine deacetylase, EC 3.5.1.108
   H2O + UDP-3-O-(3-hydroxytetradecanoyl)-N-acetylglucosamine → Acetate + UDP-3-O-(3-hydroxytetradecanoyl)-D-glucosamine  (cytosol)
   Genes: Alcaligenes_faecalis_NBIB_017__.RAST.CDS.1228

27. UDP-3-O-(3-hydroxymyristoyl)glucosamine acyltransferase, EC 2.3.1.191
   (R)-3-Hydroxytetradecanoyl-[acyl-carrier protein] + UDP-3-O-(3-hydroxytetradecanoyl)-D-glucosamine → acyl carrier protein + H+ + UDP-2,3-bis(3-hydroxytetradecanoyl)glucosamine  (cytosol)
   Genes: Alcaligenes_faecalis_NBIB_017__.RAST.CDS.186

28. Lipid A disaccaride synthase, EC 2.4.1.182
   2,3-Bis(3-hydroxytetradecanoyl)-beta-D-glucosaminyl 1-phosphate + UDP-2,3-bis(3-hydroxytetradecanoyl)glucosamine → H+ + Lipid A Disaccharide + UDP  (cytosol)
   Genes: Alcaligenes_faecalis_NBIB_017__.RAST.CDS.183

29. Tetraacyldisaccharide 4kinase, EC 2.7.1.130
   ATP + Lipid A Disaccharide → ADP + H+ + 2,3,23-Tetrakis(beta-hydroxymyristoyl)-D-glucosaminyl-1,6-beta-D-glucosamine 1,4-bisphosphate  (cytosol)
   Genes: Alcaligenes_faecalis_NBIB_017__.RAST.CDS.1998

30. UDP-sugar hydrolase, EC 3.6.1.45
   H2O + UDP-2,3-bis(3-hydroxytetradecanoyl)glucosamine → 2 H+ + 2,3-Bis(3-hydroxytetradecanoyl)-beta-D-glucosaminyl 1-phosphate + UMP  (cytosol)
   Genes: Alcaligenes_faecalis_NBIB_017__.RAST.CDS.1405